Pathway: Protein processing in endoplasmic reticulum - Pyrococcus furiosus DSM 3638
KEGG pathway pfu04141
Organism: Pyrococcus furiosus DSM 3638 (Prokaryotes > Archaea > Methanobacteriota > Pyrococcus)
Genes are placed on KEGG's reference pathway by orthology. The organism may not use every step.
Class: Genetic Information Processing > Folding, sorting and degradation

The endoplasmic reticulum (ER) is a subcellular organelle where proteins are folded with the help of lumenal chaperones. Newly synthesized peptides enter the ER via the sec61 pore and are glycosylated. Correctly folded proteins are packaged into transport vesicles that shuttle them to the Golgi complex. Misfolded proteins are retained within the ER lumen in complex with molecular chaperones. Proteins that are terminally misfolded bind to BiP and are directed toward degradation through the proteasome in a process called ER-associated degradation (ERAD). Accumulation of misfolded proteins in the ER causes ER stress and activates a signaling pathway called the unfolded protein response (UPR). In certain severe situations, however, the protective mechanisms activated by the UPR are not sufficient to restore normal ER function and cells die by apoptosis.

Genes
* PF1989: protein transport protein sec61 gamma subunit [K07342]
* PF0963: cell division control protein 48, aaa family [K13525]
* PF1882: cell division control protein 48, aaa family [K13525]
* PF1883: small heat shock protein [K13993]
* PF1140: translation initiation factor eIF-2, subunit alpha [K03237]
